MapMan bin: Carbohydrate metabolism > starch metabolism > degradation > hydrolysis and phosphorolysis > starch-debranching activities > isoamylase (ISA3)
Species: Allium sativum
Database: MapMan bin assignment (PLAZA 5.0)
Identifier: 3.2.3.3.2.1
Parent bin: Carbohydrate metabolism > starch metabolism > degradation > hydrolysis and phosphorolysis > starch-debranching activities

Genes assigned to this bin (1):
- Asa3G03081
